Organism: Shuttleworthella satelles DSM 14600. Proteins placed by automatic annotation (unreviewed entries).

Other members. Genes: GCWU000342_01428 (C4GBX5)

Pathway: butanoate metabolism (lipid metabolism) in Shuttleworthella satelles DSM 14600.
